Tyrosine metabolism - Clostridium pasteurianum DSM 525 = ATCC 6013
KEGG pathway cpat00350
Organism: Clostridium pasteurianum DSM 525 = ATCC 6013 (Prokaryotes > Bacteria > Clostridia > Clostridium)
Genes are placed on KEGG's reference pathway by orthology. The organism may not use every step.
Class: Metabolism > Amino acid metabolism

## Reactions
  L-Tyrosine <=> 3-(4-Hydroxyphenyl)pyruvate. L-Tyrosine + 2-Oxoglutarate <=> 3-(4-Hydroxyphenyl)pyruvate + L-Glutamate (R00734, EC 2.6.1.1, 2.6.1.9). Catalysed by aspartate aminotransferase: CLPA_c20210; histidinol-phosphate aminotransferase: hisC1 (CLPA_c32640), hisC2 (CLPA_c33620); aspartate aminotransferase: CLPA_c29510.
  3,4-Dihydroxyphenylethyleneglycol <=> 3,4-Dihydroxymandelaldehyde. 3,4-Dihydroxyphenylethyleneglycol + NAD+ <=> 3,4-Dihydroxymandelaldehyde + NADH + H+ (R04880, EC 1.1.1.1). Catalysed by acetaldehyde dehydrogenase / alcohol dehydrogenase: adhE1 (CLPA_c05730), adhE2 (CLPA_c15160), adhE3 (CLPA_c15660), adhE4 (CLPA_c28930).
